Aminosugar metabolism in Bacteroides fragilis str DS 208
Subsystem of AGORA2 Bacteroides fragilis str DS 208, a genome-scale metabolic model of Bacteroides fragilis str DS 208, version 2.01. It holds 19 reactions and 46 genes.

1. Hexosaminidase, EC 3.2.1.52
   N,N-diacetylchitobiose + Water <=> 2 N-acetyl-D-glucosamine  (cytosol)
   Genes: M072_RS12875 or M072_RS15875 or M072_RS17795 or M072_RS17790 or M072_RS11400 or M072_RS18525 or M072_RS06940 or M072_RS06975 or M072_RS18600 or M072_RS12845 or M072_RS04590 or M072_RS12855 or M072_RS06990 or M072_RS17145

2. N-Acetylglucosamine 2-Epimerase, EC 5.1.3.8
   N-acetyl-D-glucosamine <=> N-acetyl-D-mannosamine  (cytosol)
   Genes: M072_RS16705 or M072_RS12960

3. N-acetylneuraminate synthase, EC 2.5.1.56, 4.1.3.19
   N-acetyl-D-mannosamine + Water + Phosphoenolpyruvate => N-acetylneuraminate + hydrogenphosphate  (cytosol)
   Genes: M072_RS00645 or M072_RS00015

4. N-Acetylneuraminate lyase, EC 4.1.3.3
   N-acetylneuraminate => N-acetyl-D-mannosamine + Pyruvate  (cytosol)
   Genes: M072_RS12965 or M072_RS04160

5. N-Acetyl-D-Mannosamine Kinase, EC 2.7.1.60
   N-acetyl-D-mannosamine + ATP => N-acetyl-D-mannosamine 6-phosphate(2-) + ADP + proton  (cytosol)

6. N-acetylmannosamine 6-phosphate epimerase, EC 5.1.3.9
   N-acetyl-D-mannosamine 6-phosphate(2-) <=> N-acetyl-D-glucosamine 6-phosphate(2-)  (cytosol)

7. N-Acetylglucosamine-6-Phosphate Deacetylase, EC 3.5.1.25
   N-acetyl-D-glucosamine 6-phosphate(2-) + Water => Acetate + D-Glucosamine 6-phosphate  (cytosol)
   Genes: M072_RS08705 or M072_RS07615

8. Glucosamine-6-Phosphate Deaminase, EC 3.5.99.6
   D-Glucosamine 6-phosphate + Water => D-Fructose 6-phosphate + Ammonium  (cytosol)
   Genes: M072_RS07610 or M072_RS16105

9. Glutamine-Fructose-6-Phosphate Transaminase, EC 2.6.1.16
   D-Fructose 6-phosphate + L-glutamine => D-Glucosamine 6-phosphate + L-glutamate  (cytosol)
   Genes: M072_RS09195

10. UDP-N-acetyl-D-glucosamine 2-epimerase (Hydrolysis), EC 3.2.1.183, 5.1.3.14, 5.1.3.7
   Water + UDP-N-acetyl-alpha-D-glucosamine(2-) <=> N-acetyl-D-mannosamine + proton + UDP  (cytosol)
   Genes: M072_RS0121195 or M072_RS00770 or M072_RS12295 or M072_RS01645 or M072_RS16810 or M072_RS12490

11. CMP Sialic Acid Synthase, EC 2.7.7.43
   N-acetylneuraminate + CTP => CMP-N-acetyl-beta-neuraminate(2-) + Diphosphate  (cytosol)
   Genes: M072_RS12870 or M072_RS00650 or M072_RS03685 or M072_RS00020

12. Hexokinase (D-Glucosamine:ATP), EC 2.7.1.1, 2.7.1.8
   ATP + D-Glucosamine => ADP + D-Glucosamine 6-phosphate + proton  (cytosol)

13. UDP-N-Acetylglucosamine Diphosphorylase, EC 2.7.7.23
   N-Acetyl-D-glucosamine 1-phosphate + proton + UTP => Diphosphate + UDP-N-acetyl-alpha-D-glucosamine(2-)  (cytosol)

14. UDP-N-acetylglucosamine 2-epimerase, EC 5.1.3.14
   UDP-N-acetyl-alpha-D-glucosamine(2-) <=> UDP-N-acetyl-D-mannosamine  (cytosol)
   Genes: M072_RS12490 or M072_RS16810 or M072_RS12295 or M072_RS01645 or M072_RS00770 or M072_RS0121195

15. beta-1,4-N-acetylmannosaminyltransferase, EC 2.4.1.187
   UDP-N-acetyl-D-mannosamine + Undecaprenyl diphospho N-acetyl-glucosamine <=> N-Acetyl-beta-D-mannosaminyl-1,4-N-acetyl-D- glucosaminyldiphosphoundecaprenol + proton + UDP  (cytosol)
   Genes: M072_RS08490

16. UDP-N-acetyl-D-mannosamine oxidoreductase, EC 1.1.1.336
   Water + 2 Nicotinamide adenine dinucleotide + UDP-N-acetyl-D-mannosamine => 3 proton + 2 Nicotinamide adenine dinucleotide - reduced + UDP-N-acetyl-D-mannosaminouronate  (cytosol)
   Genes: M072_RS01640 or M072_RS15575

17. UDP-N-Acetylglucosamine 4-Epimerase, EC 5.1.3.7
   UDP-N-acetyl-alpha-D-glucosamine(2-) <=> UDP-N-acetyl-D-galactosamine(2-)  (cytosol)
   Genes: M072_RS15550 or M072_RS09720 or M072_RS09685 or M072_RS12475 or M072_RS04270

18. UDP-N-acetylglucosamine acyltransferase, EC 2.3.1.129
   (R)-3-Hydroxytetradecanoyl-[acyl-carrier protein] + UDP-N-acetyl-alpha-D-glucosamine(2-) <=> acyl carrier protein + UDP-3-O-(3-hydroxytetradecanoyl)-N-acetylglucosamine  (cytosol)
   Genes: M072_RS19315 or M072_RS16465

19. UDP-N-acetylglucosamine 1-carboxyvinyltransferase (EC 2.5.1.7)
   Phosphoenolpyruvate + UDP-N-acetyl-alpha-D-glucosamine(2-) <=> hydrogenphosphate + UDP-N-acetyl-3-O-(1-carboxyvinyl)-D-glucosamine  (cytosol)
   Genes: M072_RS05155

Genes: M072_RS16705, M072_RS12960, M072_RS00645, M072_RS00015, M072_RS12965, M072_RS04160, M072_RS08705, M072_RS07615, M072_RS12875, M072_RS15875, M072_RS17795, M072_RS17790, M072_RS11400, M072_RS18525, M072_RS06940, M072_RS06975, M072_RS18600, M072_RS12845, M072_RS04590, M072_RS12855, M072_RS06990, M072_RS17145, M072_RS12870, M072_RS00650, M072_RS03685, M072_RS00020, M072_RS07610, M072_RS16105, M072_RS09195, M072_RS08490, M072_RS01640, M072_RS15575, M072_RS12490, M072_RS16810, M072_RS12295, M072_RS01645, M072_RS00770, M072_RS0121195, M072_RS15550, M072_RS09720, M072_RS09685, M072_RS12475, M072_RS04270, M072_RS19315, M072_RS16465, M072_RS05155